Pathway: Pyruvate metabolism - Halobacillus mangrovi
KEGG pathway hmn00620
Organism: Halobacillus mangrovi (Prokaryotes > Bacteria > Bacilli > Halobacillus)
The steps and any description are KEGG's general ones. This genome's genes are matched to them by orthology.
Class: Metabolism > Carbohydrate metabolism

Pyruvate oxidation, pyruvate => acetyl-CoA (module M00307, complete in this genome):
1) Pyruvate + Thiamin diphosphate => 2-(alpha-Hydroxyethyl)thiamine diphosphate. Pyruvate + Thiamin diphosphate <=> 2-(alpha-Hydroxyethyl)thiamine diphosphate + CO2 (R00014, EC 1.2.4.1). Catalysed by pyruvate dehydrogenase E1 component subunit alpha: HM131_12615; pyruvate dehydrogenase E1 component subunit beta: HM131_12610.
2) 2-(alpha-Hydroxyethyl)thiamine diphosphate + Enzyme N6-(lipoyl)lysine <=> [Dihydrolipoyllysine-residue acetyltransferase] S-acetyldihydrolipoyllysine + Thiamin diphosphate (R03270, EC 1.2.4.1). Catalysed by pyruvate dehydrogenase E1 component subunit alpha: HM131_12615; pyruvate dehydrogenase E1 component subunit beta: HM131_12610.
3) [Dihydrolipoyllysine-residue acetyltransferase] S-acetyldihydrolipoyllysine <=> Acetyl-CoA + Enzyme N6-(dihydrolipoyl)lysine. Acetyl-CoA + Enzyme N6-(dihydrolipoyl)lysine <=> CoA + [Dihydrolipoyllysine-residue acetyltransferase] S-acetyldihydrolipoyllysine (R02569, EC 2.3.1.12). Catalysed by pyruvate dehydrogenase E2 component (dihydrolipoyllysine-residue acetyltransferase): HM131_12605.
Alternative to steps 1-3: Pyruvate => Acetyl-CoA. Pyruvate + CoA + NAD+ <=> Acetyl-CoA + CO2 + NADH + H+ (R00209, EC 1.2.1.104). Catalysed by pyruvate dehydrogenase E1 component subunit alpha: HM131_12615; pyruvate dehydrogenase E1 component subunit beta: HM131_12610; dihydrolipoyl dehydrogenase: HM131_09835, HM131_12600; pyruvate dehydrogenase E2 component (dihydrolipoyllysine-residue acetyltransferase): HM131_12605.
4) Enzyme N6-(dihydrolipoyl)lysine <=> Enzyme N6-(lipoyl)lysine. Enzyme N6-(dihydrolipoyl)lysine + NAD+ <=> Enzyme N6-(lipoyl)lysine + NADH + H+ (R07618, EC 1.8.1.4). Catalysed by dihydrolipoyl dehydrogenase: HM131_09835, HM131_12600.

Phosphate acetyltransferase-acetate kinase pathway, acetyl-CoA => acetate (module M00579, complete in this genome):
1) Acetyl-CoA <=> Acetyl phosphate. Acetyl-CoA + Orthophosphate <=> CoA + Acetyl phosphate (R00230, EC 2.3.1.8). Catalysed by phosphate acetyltransferase: HM131_03880; putative phosphotransacetylase: HM131_05480.
2) Acetyl phosphate <=> Acetate. ATP + Acetate <=> ADP + Acetyl phosphate (R00315, EC 2.7.2.1). Catalysed by acetate kinase: HM131_08055.

CAM (Crassulacean acid metabolism), dark (module M00168, complete in this genome):
1) Phosphoenolpyruvate + CO2 => Oxaloacetate. Orthophosphate + Oxaloacetate <=> H2O + Phosphoenolpyruvate + CO2 (R00345, EC 4.1.1.31). Catalysed by phosphoenolpyruvate carboxylase: HM131_17130.
2) Oxaloacetate <=> (S)-Malate. (S)-Malate + NAD+ <=> Oxaloacetate + NADH + H+ (R00342, EC 1.1.1.37). Catalysed by malate dehydrogenase: HM131_05500, HM131_08205.

Further reactions:
Pyruvate <=> Phosphoenolpyruvate. ATP + Pyruvate + Orthophosphate <=> AMP + Phosphoenolpyruvate + Diphosphate (R00206, EC 2.7.9.1). Catalysed by pyruvate, orthophosphate dikinase: HM131_18800.
Phosphoenolpyruvate => Pyruvate. ATP + Pyruvate <=> ADP + Phosphoenolpyruvate (R00200, EC 2.7.1.40). Catalysed by pyruvate kinase: HM131_08180.
Pyruvate => Acetyl phosphate. Pyruvate + Orthophosphate + Oxygen <=> Acetyl phosphate + Hydrogen peroxide + CO2 (R00207, EC 1.2.3.3). Catalysed by pyruvate oxidase: HM131_12645.
Acetyl phosphate => Acetate. Acetyl phosphate + H2O <=> Acetate + Orthophosphate (R00317, EC 3.6.1.7). Catalysed by acylphosphatase: HM131_10960.
Acetyl-CoA + Formate <=> Pyruvate. Acetyl-CoA + Formate <=> CoA + Pyruvate (R00212, EC 2.3.1.54). Catalysed by formate C-acetyltransferase: HM131_18825.
Acetate <=> Acetyl adenylate. ATP + Acetate <=> Diphosphate + Acetyl adenylate (R00316, EC 6.2.1.1). Catalysed by acetyl-CoA synthetase: HM131_01015, HM131_11145, HM131_16615.
Acetyl adenylate <=> Acetyl-CoA. Acetyl adenylate + CoA <=> AMP + Acetyl-CoA (R00236, EC 6.2.1.1). Catalysed by acetyl-CoA synthetase: HM131_01015, HM131_11145, HM131_16615.
Acetyl-CoA => Acetoacetyl-CoA. 2 Acetyl-CoA <=> CoA + Acetoacetyl-CoA (R00238, EC 2.3.1.9). Catalysed by acetyl-CoA C-acetyltransferase: HM131_03965, HM131_06310, HM131_06375, HM131_08545, HM131_11125.
Acetyl-CoA => (S)-Malate. (S)-Malate + CoA <=> Acetyl-CoA + H2O + Glyoxylate (R00472, EC 2.3.3.9). Catalysed by malate synthase: HM131_17285, HM131_17620.
(S)-Malate <=> Pyruvate. (S)-Malate + NAD+ <=> Pyruvate + CO2 + NADH + H+ (R00214, EC 1.1.1.38). Catalysed by malate dehydrogenase (oxaloacetate-decarboxylating): HM131_08155.
Pyruvate => Oxaloacetate. ATP + Pyruvate + HCO3- <=> ADP + Orthophosphate + Oxaloacetate (R00344, EC 6.4.1.1). Catalysed by pyruvate carboxylase: HM131_12470.
Acetyl-CoA => Malonyl-CoA. ATP + Acetyl-CoA + HCO3- <=> ADP + Orthophosphate + Malonyl-CoA (R00742, EC 6.4.1.2). Catalysed by acetyl-CoA carboxylase, biotin carboxylase subunit: HM131_01845, HM131_05240, HM131_09715, HM131_11170; acetyl-CoA carboxylase carboxyl transferase subunit alpha: HM131_08170; acetyl-CoA carboxylase carboxyl transferase subunit beta: HM131_08165; acetyl-CoA carboxylase biotin carboxyl carrier protein: HM131_01840, HM131_05235, HM131_09710, HM131_11165.
Acetyl-CoA => alpha-Isopropylmalate. alpha-Isopropylmalate + CoA <=> Acetyl-CoA + 3-Methyl-2-oxobutanoic acid + H2O (R01213, EC 2.3.3.13). Catalysed by 2-isopropylmalate synthase: HM131_14465.
Oxaloacetate <=> Phosphoenolpyruvate. ATP + Oxaloacetate <=> ADP + Phosphoenolpyruvate + CO2 (R00341, EC 4.1.1.49). Catalysed by phosphoenolpyruvate carboxykinase (ATP): HM131_07695.
Phosphoenolpyruvate => Pyruvate. Nucleoside triphosphate + Pyruvate <=> NDP + Phosphoenolpyruvate (R02320, EC 2.7.1.40). Catalysed by pyruvate kinase: HM131_08180.
(S)-Malate <=> Fumarate. (S)-Malate <=> Fumarate + H2O (R01082, EC 4.2.1.2). Catalysed by fumarate hydratase, class II: HM131_15285.
(S)-Malate <=> Oxaloacetate. (S)-Malate + FAD <=> Oxaloacetate + FADH2 (R01257, EC 1.1.5.4). Catalysed by malate dehydrogenase (quinone): HM131_02025.
(S)-Lactate => Acetate. (S)-Lactate + Oxygen <=> Acetate + CO2 + H2O (R00319, EC 1.13.12.4). Catalysed by lactate 2-monooxygenase: HM131_02380.
(S)-Lactate <=> Pyruvate. (S)-Lactate + NAD+ <=> Pyruvate + NADH + H+ (R00703, EC 1.1.1.27). Catalysed by L-lactate dehydrogenase: HM131_02095, HM131_09495.
(S)-Lactate <=> (R)-Lactate (R01450, EC 5.1.2.1). Catalysed by lactate racemase: HM131_18335.
Acetaldehyde <=> Acetyl-CoA. Acetaldehyde + CoA + NAD+ <=> Acetyl-CoA + NADH + H+ (R00228, EC 1.2.1.10). Catalysed by acetaldehyde dehydrogenase (acetylating): HM131_05470; acetaldehyde dehydrogenase / alcohol dehydrogenase: HM131_18835.
Acetaldehyde <=> Acetate. Acetaldehyde + NAD+ + H2O <=> Acetate + NADH + H+ (R00710, EC 1.2.1.3). Catalysed by aldehyde dehydrogenase (NAD+): HM131_09930, HM131_12570.
Acetaldehyde <=> Acetate. Acetaldehyde + NADP+ + H2O <=> Acetate + NADPH + H+ (R00711, EC 1.2.1.-). Catalysed by aldehyde dehydrogenase: HM131_03165.
Ethanol <=> Acetaldehyde. Ethanol + NAD+ <=> Acetaldehyde + NADH + H+ (R00754, EC 1.1.1.1). Catalysed by S-(hydroxymethyl)glutathione dehydrogenase / alcohol dehydrogenase: HM131_17430; acetaldehyde dehydrogenase / alcohol dehydrogenase: HM131_18835.
(R)-S-Lactoylglutathione => (R)-Lactate. (R)-S-Lactoylglutathione + H2O <=> Glutathione + (R)-Lactate (R01736, EC 3.1.2.6). Catalysed by hydroxyacylglutathione hydrolase: HM131_09545.
Methylglyoxal => Pyruvate. Methylglyoxal + NAD+ + H2O <=> Pyruvate + NADH + H+ (R00203, EC 1.2.1.22). Catalysed by lactaldehyde dehydrogenase / glycolaldehyde dehydrogenase: HM131_01030.
Methylglyoxal <=> (S)-Lactaldehyde. (S)-Lactaldehyde + NADP+ <=> Methylglyoxal + NADPH + H+ (R02260, EC 1.1.1.283). Catalysed by methylglyoxal/glyoxal reductase: HM131_15590.
(S)-Lactaldehyde => (S)-Lactate. (S)-Lactaldehyde + NAD+ + H2O <=> (S)-Lactate + NADH + H+ (R01446, EC 1.2.1.22). Catalysed by lactaldehyde dehydrogenase / glycolaldehyde dehydrogenase: HM131_01030.
(R)-S-Lactoylglutathione <=> Methylglyoxal. (R)-S-Lactoylglutathione <=> Glutathione + Methylglyoxal (R02530, EC 4.4.1.5). Catalysed by lactoylglutathione lyase: HM131_13730.

Modules complete in this genome:
Phosphate acetyltransferase-acetate kinase pathway, acetyl-CoA => acetate (M00579)
CAM (Crassulacean acid metabolism), dark (M00168)
Pyruvate oxidation, pyruvate => acetyl-CoA (M00307)
